Lipopolysaccharide biosynthesis - Simonsiella muelleri
KEGG pathway smur00540
Organism: Simonsiella muelleri (Prokaryotes > Bacteria > Betaproteobacteria > Simonsiella)
Genes are placed on KEGG's reference pathway by orthology. The organism may not use every step.
Class: Metabolism > Glycan biosynthesis and metabolism

[KDO2-lipid A biosynthesis, Raetz pathway, LpxL-LpxM type (module M00060, partly present)]
(1) UDP-N-acetyl-alpha-D-glucosamine => UDP-3-O-(3-hydroxytetradecanoyl)-N-acetylglucosamine. (3R)-3-Hydroxytetradecanoyl-[acyl-carrier protein] + UDP-N-acetyl-alpha-D-glucosamine <=> Acyl-carrier protein + UDP-3-O-(3-hydroxytetradecanoyl)-N-acetylglucosamine (R04567, EC 2.3.1.129). Catalysed by UDP-N-acetylglucosamine acyltransferase: BWP33_02795.
(2) UDP-3-O-(3-hydroxytetradecanoyl)-N-acetylglucosamine => UDP-3-O-(3-hydroxytetradecanoyl)-D-glucosamine. UDP-3-O-(3-hydroxytetradecanoyl)-N-acetylglucosamine + H2O <=> UDP-3-O-(3-hydroxytetradecanoyl)-D-glucosamine + Acetate (R04587, EC 3.5.1.108). Catalysed by UDP-3-O-[3-hydroxymyristoyl] N-acetylglucosamine deacetylase: BWP33_11205.
(3) UDP-3-O-(3-hydroxytetradecanoyl)-D-glucosamine => UDP-2,3-bis(3-hydroxytetradecanoyl)glucosamine. UDP-3-O-(3-hydroxytetradecanoyl)-D-glucosamine + (3R)-3-Hydroxytetradecanoyl-[acyl-carrier protein] <=> UDP-2,3-bis(3-hydroxytetradecanoyl)glucosamine + Acyl-carrier protein (R04550, EC 2.3.1.191). Catalysed by UDP-3-O-[3-hydroxymyristoyl] glucosamine N-acyltransferase: BWP33_02750.
(4) UDP-2,3-bis(3-hydroxytetradecanoyl)glucosamine => Lipid X. UDP-2,3-bis(3-hydroxytetradecanoyl)glucosamine + H2O <=> UMP + Lipid X (R04549, EC 3.6.1.54). Catalysed by UDP-2,3-diacylglucosamine hydrolase: BWP33_02485.
(5) UDP-2,3-bis(3-hydroxytetradecanoyl)glucosamine + Lipid X => Lipid A disaccharide. UDP-2,3-bis(3-hydroxytetradecanoyl)glucosamine + Lipid X <=> UDP + Lipid A disaccharide (R04606, EC 2.4.1.182). Catalysed by lipid-A-disaccharide synthase: BWP33_12105.
(6) Lipid A disaccharide => 2,3,2'3'-Tetrakis(3-hydroxytetradecanoyl)-D-glucosaminyl-1,6-beta-D-glucosamine 1,4'-bisphosphate. ATP + Lipid A disaccharide <=> ADP + 2,3,2'3'-Tetrakis(3-hydroxytetradecanoyl)-D-glucosaminyl-1,6-beta-D-glucosamine 1,4'-bisphosphate (R04657, EC 2.7.1.130). Catalysed by tetraacyldisaccharide 4'-kinase: BWP33_09225.
(7) 2,3,2'3'-Tetrakis(3-hydroxytetradecanoyl)-D-glucosaminyl-1,6-beta-D-glucosamine 1,4'-bisphosphate => 3-Deoxy-D-manno-octulosonyl-lipid IV(A). 2,3,2'3'-Tetrakis(3-hydroxytetradecanoyl)-D-glucosaminyl-1,6-beta-D-glucosamine 1,4'-bisphosphate + CMP-3-deoxy-D-manno-octulosonate <=> 3-Deoxy-D-manno-octulosonyl-lipid IV(A) + CMP (R04658, EC 2.4.99.12). Catalysed by 3-deoxy-D-manno-octulosonic-acid transferase: BWP33_01105.
(8) 3-Deoxy-D-manno-octulosonyl-lipid IV(A) => KDO2-lipid IVA. 3-Deoxy-D-manno-octulosonyl-lipid IV(A) + CMP-3-deoxy-D-manno-octulosonate <=> KDO2-lipid IVA + CMP (R05074, EC 2.4.99.13). Catalysed by 3-deoxy-D-manno-octulosonic-acid transferase: BWP33_01105.
(9) KDO2-lipid IVA => Lauroyl-KDO2-lipid IV(A). Dodecanoyl-[acyl-carrier protein] + KDO2-lipid IVA <=> Lauroyl-KDO2-lipid IV(A) + Acyl-carrier protein (R05146, EC 2.3.1.241). Catalysed by Kdo2-lipid IVA lauroyltransferase/acyltransferase: BWP33_07915, BWP33_06940.
(10) Lauroyl-KDO2-lipid IV(A) => KDO2-lipid A. Reaction R05075. No gene is listed for this step.

[Further reactions]
1-Dephospho-KDO2-lipid A => 1-PEtN-KDO2-lipid A. Phosphatidylethanolamine + 1-Dephospho-KDO2-lipid A <=> Diacylglycerol + 1-PEtN-KDO2-lipid A (R12202, EC 2.7.8.43). Catalysed by lipid A ethanolaminephosphotransferase: BWP33_06805.
KDO2-lipid A => KDO2-lipid A 1-(2-aminoethyl diphosphate). Phosphatidylethanolamine + KDO2-lipid A <=> Diacylglycerol + KDO2-lipid A 1-(2-aminoethyl diphosphate) (R11555, EC 2.7.8.43). Catalysed by lipid A ethanolaminephosphotransferase: BWP33_06805.
KDO2-lipid A 1-(2-aminoethyl diphosphate) => KDO2-lipid A 1,4'-bis(2-aminoethyl diphosphate). Phosphatidylethanolamine + KDO2-lipid A 1-(2-aminoethyl diphosphate) <=> Diacylglycerol + KDO2-lipid A 1,4'-bis(2-aminoethyl diphosphate) (R11557, EC 2.7.8.43). Catalysed by lipid A ethanolaminephosphotransferase: BWP33_06805.
D-Arabinose 5-phosphate => 3-Deoxy-D-manno-octulosonate 8-phosphate. 3-Deoxy-D-manno-octulosonate 8-phosphate + Orthophosphate <=> Phosphoenolpyruvate + D-Arabinose 5-phosphate + H2O (R03254, EC 2.5.1.55). Catalysed by 2-dehydro-3-deoxyphosphooctonate aldolase (KDO 8-P synthase): BWP33_06895.
3-Deoxy-D-manno-octulosonate 8-phosphate => 3-Deoxy-D-manno-octulosonate. 3-Deoxy-D-manno-octulosonate 8-phosphate + H2O <=> 3-Deoxy-D-manno-octulosonate + Orthophosphate (R03350, EC 3.1.3.45). Catalysed by 3-deoxy-D-manno-octulosonate 8-phosphate phosphatase (KDO 8-P phosphatase): BWP33_01345.
3-Deoxy-D-manno-octulosonate => CMP-3-deoxy-D-manno-octulosonate. CTP + 3-Deoxy-D-manno-octulosonate <=> Diphosphate + CMP-3-deoxy-D-manno-octulosonate (R03351, EC 2.7.7.38). Catalysed by 3-deoxy-manno-octulosonate cytidylyltransferase (CMP-KDO synthetase): BWP33_08965.
Sedoheptulose 7-phosphate <=> D-glycero-beta-D-manno-Heptose 7-phosphate (R05645, EC 5.3.1.28). Catalysed by D-sedoheptulose 7-phosphate isomerase: BWP33_05385.
D-glycero-beta-D-manno-Heptose 7-phosphate => D-glycero-beta-D-manno-Heptose 1,7-bisphosphate. ATP + D-glycero-beta-D-manno-Heptose 7-phosphate <=> ADP + D-glycero-beta-D-manno-Heptose 1,7-bisphosphate (R05646, EC 2.7.1.167). Catalysed by D-glycero-beta-D-manno-heptose-7-phosphate kinase: BWP33_03505.
D-glycero-beta-D-manno-Heptose 1,7-bisphosphate => D-glycero-beta-D-manno-Heptose 1-phosphate. D-glycero-beta-D-manno-Heptose 1,7-bisphosphate + H2O <=> D-glycero-beta-D-manno-Heptose 1-phosphate + Orthophosphate (R05647, EC 3.1.3.82). Catalysed by D-glycero-D-manno-heptose 1,7-bisphosphate phosphatase: BWP33_04555.
D-glycero-beta-D-manno-Heptose 1-phosphate => ADP-D-glycero-beta-D-manno-heptose. ATP + D-glycero-beta-D-manno-Heptose 1-phosphate <=> Diphosphate + ADP-D-glycero-beta-D-manno-heptose (R05644, EC 2.7.7.70). Catalysed by D-glycero-beta-D-manno-heptose 1-phosphate adenylyltransferase: BWP33_06810.
ADP-D-glycero-beta-D-manno-heptose <=> ADP-L-glycero-beta-D-manno-heptose (R05176, EC 5.1.3.20). Catalysed by ADP-L-glycero-D-manno-heptose 6-epimerase: BWP33_04440.
Sedoheptulose 7-phosphate <=> D-glycero-alpha-D-manno-Heptose 7-phosphate (R09769, EC 5.3.1.28). Catalysed by D-sedoheptulose 7-phosphate isomerase: BWP33_05385.
D-glycero-alpha-D-manno-Heptose 1,7-bisphosphate => D-glycero-alpha-D-manno-Heptose 1-phosphate. D-glycero-alpha-D-manno-Heptose 1,7-bisphosphate + H2O <=> D-glycero-alpha-D-manno-Heptose 1-phosphate + Orthophosphate (R09771, EC 3.1.3.83). Catalysed by D-glycero-D-manno-heptose 1,7-bisphosphate phosphatase: BWP33_04555.
Octadecanoyl-[acyl-carrier protein] + H. pylori KDO2-lipid IVA <=> Stearoyl-KDO2-lipid IVA + Acyl-carrier protein (R12193, EC 2.3.1.-). Catalysed by Kdo2-lipid IVA lauroyltransferase/acyltransferase: BWP33_07915, BWP33_06940.
D-Arabinose 5-phosphate <=> D-Ribulose 5-phosphate (R01530, EC 5.3.1.13). Catalysed by arabinose-5-phosphate isomerase: BWP33_01340.
3-Deoxy-D-manno-octulosonyl-lipid IV(A) + CMP-3-deoxy-D-manno-octulosonate <=> Di[3-deoxy-D-manno-octulosonyl]-lipid IV(A) + CMP (R06285, EC 2.4.99.13). Catalysed by 3-deoxy-D-manno-octulosonic-acid transferase: BWP33_01105.

[Other genes on the map]
BWP33_11360: lipopolysaccharide heptosyltransferase I [K02841; EC 2.4.99.23]
BWP33_10265: lipopolysaccharide heptosyltransferase II [K02843; EC 2.4.99.24]
